Phospholipid metabolism in Microbacterium protaetiae

Class: Lipid metabolism. Proteins placed by automatic annotation (unreviewed entries).

Other members. Genes: pgsA (ET475_12905, A0A4P6EG04)
